CDP-diacylglycerol biosynthesis in Sphingomonas palmae

Class: Phospholipid metabolism. Proteins placed by automatic annotation (unreviewed entries).

Sub-pathway: CDP-diacylglycerol from sn-glycerol 3-phosphate
Step 3 of 3: phosphatidate cytidylyltransferase (EC 2.7.7.41). Genes: SAMN05216382_0274 (A0A1H7GMC6)
  a 1,2-diacyl-sn-glycero-3-phosphate + CTP + H(+) = a CDP-1,2-diacyl-sn-glycerol + diphosphate [RHEA:16229]
